Organism: Bradyrhizobium cytisi. Proteins placed by automatic annotation (unreviewed entries).

Sub-pathway: acetoacetate and fumarate from L-phenylalanine
Step 4 of 6: homogentisate 1,2-dioxygenase (EC 1.13.11.5). Genes: hmgA (FXB38_36985, A0A5S4VZH0)
  homogentisate + O2 = 4-maleylacetoacetate + H(+) [RHEA:15449]

Not placed at a step:
Other members. Genes: fahA (FXB38_36980, A0A5S4W0Q2)

Pathway: L-phenylalanine degradation (amino-acid degradation) in Bradyrhizobium cytisi.
